Retinol metabolism in Etheostoma spectabile

Class: Cofactor metabolism. Proteins placed by automatic annotation (unreviewed entries).

Other members. Genes: FQN60_013764 (A0A5J5CJW0)
